Siroheme biosynthesis in Hoeflea phototrophica DFL-43

Class: Porphyrin-containing compound metabolism. Proteins placed by automatic annotation (unreviewed entries).

Sub-pathway: sirohydrochlorin from precorrin-2
Step 1 of 1: precorrin-2 dehydrogenase (EC 1.3.1.76). Genes: HPDFL43_07644 (A9D8W6)
  precorrin-2 + NAD(+) = sirohydrochlorin + NADH + 2 H(+) [RHEA:15613]

Not placed at a step:
Other members. Genes: HPDFL43_12483 (A9DBR9)
